Organism: Pseudoxanthomonas spadix BD-a59, genome GCF_000233915.3 (Gammaproteobacteria); 4 of 37 orthologous groups of one pathway present.

- MltE, Lytic murein transglycosylase or regulatory protein (may contain LysM/invasin domain), includes type III secretion system proteins IagB/IpgF/YsaH (COG0741): DSC_RS05870 (WP_014160221.1, 527 aa), DSC_RS10885 (WP_014161222.1, 404 aa), DSC_RS11300 (WP_014161298.1, 300 aa), DSC_RS14860 (WP_043291475.1, 653 aa)
- SctL, Flagellar biosynthesis/Type III secretion system stator protein FliH/YscL/OrgB/HrpE, SctL family (COG1317): DSC_RS02080 (WP_014159460.1, 204 aa)
- SctN, Flagellar biosynthesis/Type III secretion system ATPase FliI/YscN/InvC/EscN, SctN family (COG1157): DSC_RS02075 (WP_014159459.1, 468 aa)
- SctQ, Flagellar biosynthesis/Type III secretion system protein FliN/YscQ/SpaO/HrcQ, SctQ family (COG1886): DSC_RS02045 (WP_014159453.1, 110 aa)
Not found in this genome: FlgN (COG3418), LcrH (COG6021), LcrQ (COG6030), SctA (COG6009), SctB (COG6010), SctD (COG6011), SctE (COG5613), SctF (COG6012), SctG (COG3126), SctI (COG6013), SctJ (COG4669), SctK (COG6014), SctO (COG6015), SctP (COG6016), SctR (COG4790), SctS (COG4794), SctT (COG4791), SctU (COG4792), SctV (COG4789), SctW (COG6017), SycN (COG6023), TyeA (COG6024), YlqH (COG2257), YopE (COG6025), YopH (COG5599), YopM (COG4886), YopP (COG6026), YopR (COG6028), YopT (COG6029), YscB (COG6020), YscE (COG6019), YscG (COG6018), YscX (COG6022)

Pathway or system: Type III secretion system.
